UDP-N-acetyl-alpha-D-glucosamine biosynthesis in Glaciecola punicea ACAM 611

Class: Nucleotide-sugar biosynthesis. Proteins placed by automatic annotation (unreviewed entries).

Sub-pathway: UDP-N-acetyl-alpha-D-glucosamine from N-acetyl-alpha-D-glucosamine 1-phosphate
Step 1 of 1: UDP-N-acetylglucosamine diphosphorylase (EC 2.7.7.23); glucosamine-1-phosphate N-acetyltransferase (EC 2.3.1.157). Genes: glmU (GPUN_1789, H5TC78)
  N-acetyl-alpha-D-glucosamine 1-phosphate + UTP + H(+) = UDP-N-acetyl-alpha-D-glucosamine + diphosphate [RHEA:13509]
  alpha-D-glucosamine 1-phosphate + acetyl-CoA = N-acetyl-alpha-D-glucosamine 1-phosphate + CoA + H(+) [RHEA:13725]
